One subsystem of 1347903.3 (emmamglass/ProbioticsAndWomensHealth), a genome-scale metabolic model of Lederbergia wuyishanensis: 13 reactions and 15 genes.
The model file names no subsystems; reactions are grouped by the subsystem or pathway that their identifiers have in BiGG, VMH, KEGG or MetaCyc, so a group may be only a fragment of its pathway.
Gene identifiers with a prefix, such as bif:N288_17060, appear to be sequence matches in KEGG and can belong to other species.

reaction | equation | compartment | EC | gene rule | PMID
Gtp 8,9-Hydrolase | H2O + GTP => Formamidopyrimidine nucleoside triphosphate + H+ | cytosol | 3.5.4.16 | bif:N288_17060 or got:AXE85_04015 | -
Formamidopyrimidine Nucleoside Triphosphate Amidohydrolase | H2O + Formamidopyrimidine nucleoside triphosphate <=> 2,5-Diaminopyrimidine nucleoside triphosphate + Formate + H+ | cytosol | 3.5.4.16 | bif:N288_17060 or got:AXE85_04015 | -
2,5-Diaminopyrimidine Nucleoside Triphosphate Mutase | 2,5-Diaminopyrimidine nucleoside triphosphate <=> 2,5-Diamino-6-(5'-triphosphoryl-3',4'-trihydroxy-2'-oxopentyl)- amino-4-oxopyrimidine | cytosol | 3.5.4.16 | bif:N288_17060 or got:AXE85_04015 | -
2-Amino-4-Hydroxy-6-(Erythro-1,2,3-Trihydroxypropyl) Dihydropteridine Triphosphate Hydrolase | 2,5-Diamino-6-(5'-triphosphoryl-3',4'-trihydroxy-2'-oxopentyl)- amino-4-oxopyrimidine => H2O + 7,8-Dihydroneopterin 3'-triphosphate | cytosol | 3.5.4.16 | bif:N288_17060 or got:AXE85_04015 | -
2-Amino-4-Hydroxy-6-(Erythro-1,2,3-Trihydroxypropyl) Dihydropteridine Triphosphate Phosphohydrolase (Alkaline Optimum) | 7,8-Dihydroneopterin 3'-triphosphate + 3 H2O => Dihydroneopterin + 3 Phosphate + 2 H+ | cytosol | 3.1.3.1 | llm:llmg_1854 or bko:CKF48_05450 | -
Dihydroneopterin Aldolase | Dihydroneopterin <=> Glycolaldehyde + 6-hydroxymethyl dihydropterin | cytosol | 4.1.2.25 | bif:N288_00480 | -
2-Amino-4-hydroxy-6-hydroxymethyl-7,8-dihydropteridine:4- | 6-hydroxymethyl dihydropterin + ABEE <=> H2O + Dihydropteroate | cytosol | 2.5.1.15 | bfd:NCTC4823_04138 | -
7,8-dihydrofolate synthetase | Dihydropteroate + ATP + L-Glutamate => Dihydrofolate + ADP + Phosphate + H+ | cytosol | 6.3.2.12, 6.3.2.17 | erm:EYR00_09860 or bfd:NCTC4823_01503 | -
2-amino-4-hydroxy-6-hydroxymethyldihydropteridine diphosphokinase | ATP + 6-hydroxymethyl dihydropterin <=> AMP + 2 H+ + 2-Amino-4-hydroxy-6-hydroxymethyl-7-8-dihydropteridinediphosphate | cytosol | 2.7.6.3 | bfd:NCTC4823_04136 or glj:GKIL_3835 | -
(2-amino-4-hydroxy-7,8-dihydropteridin-6-yl)methyl-diphosphate:4-aminobenzoate 2-amino-4-hydroxydihydropteridine-6-methenyltransferase | 2-Amino-4-hydroxy-6-hydroxymethyl-7-8-dihydropteridinediphosphate + ABEE => PPi + Dihydropteroate | cytosol | 2.5.1.15 | bfd:NCTC4823_04138 | -
Aminodeoxychorismate Synthase | L-Glutamine + Chorismate <=> L-Glutamate + ADC | cytosol | 2.6.1.85 | apak:AP3564_05310 or hco:LOKO_02855 or bfd:NCTC4823_03025 | -
Aminodeoxychorismate Lyase | ADC => ABEE + Pyruvate + H+ | cytosol | 4.1.3.38 | bfd:NCTC4823_03023 | -
Molybdenum Cofactor Biosynthesis Protein 1 | H2O + GTP => 8-amino-2,12,12-trihydroxy-4,4a,5a,6,9,10,11,11a,12,12a-decahydro-[1,3,2]dioxaphosphinino[4',5':5,6]pyrano[3,2-g]pteridine 2-oxide + PPi + H+ | cytosol | 4.1.99.18 | bfd:NCTC4823_02299 | -

Subsystem: Folate biosynthesis